A KEGG organism pathway
Organism: Mucilaginibacter xinganensis (Prokaryotes > Bacteria > Bacteroidota > Mucilaginibacter)
Genes are placed on KEGG's reference pathway by orthology. The organism may not use every step.

[Reaction sequence 1]
Step 1: 5-Phospho-alpha-D-ribose 1-diphosphate <=> 1-(5-Phospho-D-ribosyl)-ATP. 1-(5-Phospho-D-ribosyl)-ATP + Diphosphate <=> ATP + 5-Phospho-alpha-D-ribose 1-diphosphate (R01071, EC 2.4.2.17). Catalysed by ATP phosphoribosyltransferase: MuYL_2661.
Step 2: 1-(5-Phospho-D-ribosyl)-ATP => Phosphoribosyl-AMP. 1-(5-Phospho-D-ribosyl)-ATP + H2O <=> Phosphoribosyl-AMP + Diphosphate (R04035, EC 3.6.1.31). Catalysed by phosphoribosyl-AMP cyclohydrolase / phosphoribosyl-ATP pyrophosphohydrolase: MuYL_2654.
Step 3: Phosphoribosyl-AMP => 5-(5-Phospho-D-ribosylaminoformimino)-1-(5-phosphoribosyl)-imidazole-4-carboxamide. Phosphoribosyl-AMP + H2O <=> 5-(5-Phospho-D-ribosylaminoformimino)-1-(5-phosphoribosyl)-imidazole-4-carboxamide (R04037, EC 3.5.4.19). Catalysed by phosphoribosyl-AMP cyclohydrolase / phosphoribosyl-ATP pyrophosphohydrolase: MuYL_2654.
Step 4: 5-(5-Phospho-D-ribosylaminoformimino)-1-(5-phosphoribosyl)-imidazole-4-carboxamide <=> N-(5'-Phospho-D-1'-ribulosylformimino)-5-amino-1-(5''-phospho-D-ribosyl)-4-imidazolecarboxamide (R04640, EC 5.3.1.16). Catalysed by phosphoribosylformimino-5-aminoimidazole carboxamide ribotide isomerase: MuYL_2656.
Step 5: N-(5'-Phospho-D-1'-ribulosylformimino)-5-amino-1-(5''-phospho-D-ribosyl)-4-imidazolecarboxamide => D-erythro-1-(Imidazol-4-yl)glycerol 3-phosphate. N-(5'-Phospho-D-1'-ribulosylformimino)-5-amino-1-(5''-phospho-D-ribosyl)-4-imidazolecarboxamide + L-Glutamine <=> D-erythro-1-(Imidazol-4-yl)glycerol 3-phosphate + 1-(5'-Phosphoribosyl)-5-amino-4-imidazolecarboxamide + L-Glutamate (R04558, EC 4.3.2.10). Catalysed by imidazole glycerol-phosphate synthase subunit HisF: MuYL_2655; imidazole glycerol-phosphate synthase subunit HisH: MuYL_2657.
Step 6: D-erythro-1-(Imidazol-4-yl)glycerol 3-phosphate => 3-(Imidazol-4-yl)-2-oxopropyl phosphate. D-erythro-1-(Imidazol-4-yl)glycerol 3-phosphate <=> 3-(Imidazol-4-yl)-2-oxopropyl phosphate + H2O (R03457, EC 4.2.1.19). Catalysed by imidazoleglycerol-phosphate dehydratase / histidinol-phosphatase: MuYL_2658.
Step 7: 3-(Imidazol-4-yl)-2-oxopropyl phosphate <=> L-Histidinol phosphate. L-Histidinol phosphate + 2-Oxoglutarate <=> 3-(Imidazol-4-yl)-2-oxopropyl phosphate + L-Glutamate (R03243, EC 2.6.1.9). Catalysed by histidinol-phosphate aminotransferase: MuYL_2659, MuYL_3364.
Step 8: L-Histidinol phosphate => L-Histidinol. L-Histidinol phosphate + H2O <=> L-Histidinol + Orthophosphate (R03013, EC 3.1.3.15). Catalysed by imidazoleglycerol-phosphate dehydratase / histidinol-phosphatase: MuYL_2658.
Step 9: L-Histidinol => L-Histidinal. L-Histidinol + NAD+ <=> L-Histidinal + NADH + H+ (R03012, EC 1.1.1.23). Catalysed by histidinol dehydrogenase: MuYL_2660.
Step 10: L-Histidinal => L-Histidine. L-Histidinal + H2O + NAD+ <=> L-Histidine + NADH + H+ (R01163, EC 1.1.1.23). Catalysed by histidinol dehydrogenase: MuYL_2660.

[Reaction sequence 2 (genes listed for only part of it)]
Step 1: L-Histidine => Urocanate. L-Histidine <=> Urocanate + Ammonia (R01168, EC 4.3.1.3). Catalysed by histidine ammonia-lyase: MuYL_1009.
Step 2: Urocanate => 4-Imidazolone-5-propanoate. 4-Imidazolone-5-propanoate <=> Urocanate + H2O (R02914, EC 4.2.1.49). Catalysed by urocanate hydratase: MuYL_1010.
Step 3: 4-Imidazolone-5-propanoate => N-Formimino-L-glutamate. 4-Imidazolone-5-propanoate + H2O <=> N-Formimino-L-glutamate (R02288, EC 3.5.2.7). Catalysed by imidazolonepropionase: MuYL_1011.
Step 4: N-Formimino-L-glutamate => N-Formyl-L-glutamate. Reaction R02286. No gene is listed for this step.
Step 5: N-Formyl-L-glutamate => L-Glutamate. Reaction R00525. No gene is listed for this step.
  Alternative to steps 4-5: N-Formimino-L-glutamate => L-Glutamate. N-Formimino-L-glutamate + H2O <=> L-Glutamate + Formamide (R02285, EC 3.5.3.8). Catalysed by formiminoglutamase: MuYL_0198. Alternatively: 5-Formiminotetrahydrofolate + L-Glutamate <=> Tetrahydrofolate + N-Formimino-L-glutamate (R02287, EC 2.1.2.5). Catalysed by glutamate formiminotransferase / formiminotetrahydrofolate cyclodeaminase: MuYL_1012.

[Further reactions]
  L-Histidine => Hercynine. L-Histidine + 3 S-Adenosyl-L-methionine + H+ <=> Hercynine + 3 S-Adenosyl-L-homocysteine (R01169, EC 2.1.1.44). Catalysed by L-histidine Nalpha-methyltransferase: MuYL_0155.
  N-Methylhistamine => Methylimidazole acetaldehyde. N-Methylhistamine + H2O + Oxygen <=> Methylimidazole acetaldehyde + Ammonia + Hydrogen peroxide (R04674, EC 1.4.3.4). Catalysed by monoamine oxidase: MuYL_3363.

This pathway is Histidine metabolism - Mucilaginibacter xinganensis.
KEGG pathway muc00340
Class: Metabolism > Amino acid metabolism

[Modules complete in this genome]
  Histidine biosynthesis, PRPP => histidine (M00026)
  Histidine degradation, histidine => N-formiminoglutamate => glutamate (M00045)
